Carbon metabolism in Yarrowia lipolytica CLIB122 (part 1 of 2)
Subsystem of eciYali_batch (ecModels, model), a genome-scale metabolic model of Yarrowia lipolytica CLIB122. It holds 223 reactions and 91 genes.

- acetate [mitochondrion] + ATP [mitochondrion] + CoA [mitochondrion] + 2.9551e-08 prot_Q6C2Q5 [cytoplasm] => acetyl-CoA [mitochondrion] + AMP [mitochondrion] + diphosphate [mitochondrion]. acetyl-CoA synthetase (No1), encoded by YALI0F05962g.
- 2 acetyl-CoA [mitochondrion] + 3.0864e-07 prot_Q6L8K7 [cytoplasm] => acetoacetyl-CoA [mitochondrion] + CoA [mitochondrion]. acetyl-CoA C-acetyltransferase (No1), encoded by YALI0E11099g.
- acetyl-CoA [mitochondrion] + H2O [mitochondrion] + oxaloacetate [mitochondrion] + 9.2902e-06 prot_Q6C793 [cytoplasm] => citrate [mitochondrion] + CoA [mitochondrion] + H+ [mitochondrion]. citrate synthase (No1), encoded by YALI0E02684g.
- citrate => pmet_y000302 in the mitochondrion. citrate to cis-aconitate(3-) (arm), encoded by YALI0D09361g or YALI0E14949g.
- 5.2411e-05 prot_Q6C9P6 [cytoplasm] + pmet_y000302 [mitochondrion] => cis-aconitate [mitochondrion] + H2O [mitochondrion]. citrate to cis-aconitate(3-) (No1), encoded by YALI0D09361g.
- cis-aconitate + H2O => pmet_y000280 in the mitochondrion. cis-aconitate(3-) to isocitrate (arm), encoded by YALI0D09361g or YALI0E14949g.
- pmet_y000280 [mitochondrion] + 8.4175e-05 prot_Q6C9P6 [cytoplasm] => isocitrate [mitochondrion]. cis-aconitate(3-) to isocitrate (No1), encoded by YALI0D09361g.
- isocitrate + NAD => pmet_y000658 in the mitochondrion. isocitrate dehydrogenase (NAD+) (arm), encoded by YALI0D06303g or (YALI0E05137g and YALI0D06303g) or YALI0E05137g.
- pmet_y000658 [mitochondrion] + 9.2593e-06 prot_Q6CA33 [cytoplasm] => 2-oxoglutarate [mitochondrion] + CO2 [mitochondrion] + NADH [mitochondrion]. isocitrate dehydrogenase (NAD+) (No1), encoded by YALI0D06303g.
- 2-oxoglutarate [mitochondrion] + L-alanine [mitochondrion] + 4.5612e-05 prot_Q6CA32 [cytoplasm] => L-glutamate [mitochondrion] + pyruvate [mitochondrion]. L-alanine transaminase (No1), encoded by YALI0D06325g.
- L-glutamate + oxaloacetate => pmet_y000217 in the mitochondrion. aspartate transaminase (arm), encoded by YALI0B02178g or YALI0F29337g.
- 4.8393e-07 prot_Q6CFZ7 [cytoplasm] + pmet_y000217 [mitochondrion] => 2-oxoglutarate [mitochondrion] + L-aspartate [mitochondrion]. aspartate transaminase (No1), encoded by YALI0B02178g.
- 2-oxoglutarate + erythro-4-hydroxy-L-glutamic acid => pmet_y000682 in the mitochondrion. L-erythro-4-hydroxyglutamate:2-oxoglutarate aminotransferase (arm), encoded by YALI0B02178g or YALI0F29337g.
- 8.6266e-07 prot_Q6CFZ7 [cytoplasm] + pmet_y000682 [mitochondrion] => L-glutamate [mitochondrion] + 4-hydroxy-2-oxoglutarate [mitochondrion]. L-erythro-4-hydroxyglutamate:2-oxoglutarate aminotransferase (No1), encoded by YALI0B02178g.
- L-glutamate [mitochondrion] + pyruvate [mitochondrion] + 3.215e-05 prot_Q6CA32 [cytoplasm] => 2-oxoglutarate [mitochondrion] + L-alanine [mitochondrion]. L-alanine transaminase (reversible) (No1), encoded by YALI0D06325g.
- 2-oxoglutarate [mitochondrion] + H+ [mitochondrion] + lipoamide [mitochondrion] + 4.2801e-07 prot_Q6C8C6 [cytoplasm] + 4.2801e-07 prot_Q6C3M8 [cytoplasm] + 4.2801e-07 prot_Q6C5L8 [cytoplasm] => CO2 [mitochondrion] + S(8)-succinyldihydrolipoamide [mitochondrion]. oxoglutarate dehydrogenase (lipoamide) (No1), encoded by YALI0E16929g and YALI0D20768g and YALI0E33517g.
- CoA [mitochondrion] + S(8)-succinyldihydrolipoamide [mitochondrion] + 3.0899e-07 prot_Q6C8C6 [cytoplasm] + 3.0899e-07 prot_Q6C3M8 [cytoplasm] + 3.0899e-07 prot_Q6C5L8 [cytoplasm] => dihydrolipoamide [mitochondrion] + succinyl-CoA [mitochondrion]. oxoglutarate dehydrogenase (dihydrolipoamide S-succinyltransferase) (No1), encoded by YALI0E16929g and YALI0D20768g and YALI0E33517g.
- dihydrolipoamide [mitochondrion] + NAD [mitochondrion] + 3.0899e-07 prot_Q6C340 [cytoplasm] + 3.0899e-07 prot_Q6C7J7 [cytoplasm] + 3.0899e-07 prot_Q6C8C6 [cytoplasm] + 3.0899e-07 prot_Q6CHE0 [cytoplasm] => H+ [mitochondrion] + lipoamide [mitochondrion] + NADH [mitochondrion]. glycine-cleavage complex (lipoamide) (No1), encoded by YALI0E00242g and YALI0F02849g and YALI0D20768g and YALI0A09856g.
- H+ [mitochondrion] + L-glycine [mitochondrion] + lipoamide [mitochondrion] + 4.2801e-07 prot_Q6C340 [cytoplasm] + 4.2801e-07 prot_Q6C7J7 [cytoplasm] + 4.2801e-07 prot_Q6C8C6 [cytoplasm] + 4.2801e-07 prot_Q6CHE0 [cytoplasm] => CO2 [mitochondrion] + S(8)-aminomethyldihydrolipoamide [mitochondrion]. glycine-cleavage complex (lipoamide) (No1), encoded by YALI0E00242g and YALI0F02849g and YALI0D20768g and YALI0A09856g.
- S(8)-aminomethyldihydrolipoamide [mitochondrion] + THF [mitochondrion] + 3.0899e-07 prot_Q6C340 [cytoplasm] + 3.0899e-07 prot_Q6C7J7 [cytoplasm] + 3.0899e-07 prot_Q6C8C6 [cytoplasm] + 3.0899e-07 prot_Q6CHE0 [cytoplasm] => 5,10-methylenetetrahydrofolate [mitochondrion] + ammonium [mitochondrion] + dihydrolipoamide [mitochondrion]. glycine-cleavage system (lipoamide) (No1), encoded by YALI0E00242g and YALI0F02849g and YALI0D20768g and YALI0A09856g.
- 5,10-methylenetetrahydrofolate + H2O + L-glycine => pmet_y000503_REV in the mitochondrion. glycine hydroxymethyltransferase (reversible) (arm), encoded by YALI0D22484g or YALI0E16346g.
- 1.7581e-05 prot_Q6C859 [cytoplasm] + pmet_y000503_REV [mitochondrion] => L-serine [mitochondrion] + THF [mitochondrion]. glycine hydroxymethyltransferase (reversible) (No1), encoded by YALI0D22484g.
- L-serine + THF => pmet_y000503 in the mitochondrion. glycine hydroxymethyltransferase (arm), encoded by YALI0D22484g or YALI0E16346g.
- 1.8519e-05 prot_Q6C859 [cytoplasm] + pmet_y000503 [mitochondrion] => 5,10-methylenetetrahydrofolate [mitochondrion] + H2O [mitochondrion] + L-glycine [mitochondrion]. glycine hydroxymethyltransferase (No1), encoded by YALI0D22484g.
- L-glycine [mitochondrion] + NAD [mitochondrion] + THF [mitochondrion] + 3.0899e-07 prot_Q6C340 [cytoplasm] + 3.0899e-07 prot_Q6C7J7 [cytoplasm] + 3.0899e-07 prot_Q6C8C6 [cytoplasm] + 3.0899e-07 prot_Q6CHE0 [cytoplasm] => 5,10-methylenetetrahydrofolate [mitochondrion] + ammonium [mitochondrion] + CO2 [mitochondrion] + NADH [mitochondrion]. glycine cleavage system (No1), encoded by YALI0E00242g and YALI0F02849g and YALI0D20768g and YALI0A09856g.
- H+ [mitochondrion] + L-glycine [mitochondrion] + lipoylprotein [mitochondrion] + 3.0899e-07 prot_Q6C340 [cytoplasm] + 3.0899e-07 prot_Q6C7J7 [cytoplasm] + 3.0899e-07 prot_Q6C8C6 [cytoplasm] + 3.0899e-07 prot_Q6CHE0 [cytoplasm] => CO2 [mitochondrion] + S(8)-aminomethyldihydrolipoylprotein [mitochondrion]. glycine-cleavage complex (lipoylprotein) (No1), encoded by YALI0E00242g and YALI0F02849g and YALI0D20768g and YALI0A09856g.
- S(8)-aminomethyldihydrolipoylprotein [mitochondrion] + THF [mitochondrion] + 3.0899e-07 prot_Q6C340 [cytoplasm] + 3.0899e-07 prot_Q6C7J7 [cytoplasm] + 3.0899e-07 prot_Q6C8C6 [cytoplasm] + 3.0899e-07 prot_Q6CHE0 [cytoplasm] => 5,10-methylenetetrahydrofolate [mitochondrion] + ammonium [mitochondrion] + dihydrolipoylprotein [mitochondrion]. glycine-cleavage complex (lipoylprotein) (No1), encoded by YALI0E00242g and YALI0F02849g and YALI0D20768g and YALI0A09856g.
- dihydrolipoylprotein [mitochondrion] + NAD [mitochondrion] + 3.0899e-07 prot_Q6C340 [cytoplasm] + 3.0899e-07 prot_Q6C7J7 [cytoplasm] + 3.0899e-07 prot_Q6C8C6 [cytoplasm] + 3.0899e-07 prot_Q6CHE0 [cytoplasm] => H+ [mitochondrion] + lipoylprotein [mitochondrion] + NADH [mitochondrion]. glycine-cleavage complex (lipoylprotein) (No1), encoded by YALI0E00242g and YALI0F02849g and YALI0D20768g and YALI0A09856g.
- 1.8519e-05 prot_Q6C5P5 [cytoplasm] + pmet_y000503 [mitochondrion] => 5,10-methylenetetrahydrofolate [mitochondrion] + H2O [mitochondrion] + L-glycine [mitochondrion]. glycine hydroxymethyltransferase (No2), encoded by YALI0E16346g.
- 1.7581e-05 prot_Q6C5P5 [cytoplasm] + pmet_y000503_REV [mitochondrion] => L-serine [mitochondrion] + THF [mitochondrion]. glycine hydroxymethyltransferase (reversible) (No2), encoded by YALI0E16346g.
- ADP [mitochondrion] + phosphate [mitochondrion] + succinyl-CoA [mitochondrion] + 1.382e-06 prot_Q6C4S9 [cytoplasm] + 1.382e-06 prot_Q6CA97 [cytoplasm] => ATP [mitochondrion] + CoA [mitochondrion] + succinate [mitochondrion]. succinate-CoA ligase (ADP-forming) (No1), encoded by YALI0D04741g and YALI0E24013g.
- succinate [mitochondrion] + ubiquinone-6 [mitochondrion] + 1.6633e-06 prot_Q6C450 [cytoplasm] + 1.6633e-06 prot_Q6C823 [cytoplasm] + 1.6633e-06 prot_Q6C9G6 [cytoplasm] + 1.6633e-06 prot_Q6CGZ0 [cytoplasm] => fumarate [mitochondrion] + ubiquinol-6 [mitochondrion]. succinate dehydrogenase (ubiquinone-6) (No1), encoded by YALI0A14784g and YALI0D11374g and YALI0E29667g and YALI0D23397g.
- fumarate [mitochondrion] + H2O [mitochondrion] + 1.3603e-06 prot_Q6CCT2 [cytoplasm] => (S)-malate [mitochondrion]. fumarase (No1), encoded by YALI0C06776g.
- (S)-malate + NAD => pmet_y000713 in the mitochondrion. malate dehydrogenase (arm), encoded by YALI0D16753g or YALI0E14190g.
- pmet_y000713 [mitochondrion] + 1.5432e-05 prot_Q6C8V3 [cytoplasm] => H+ [mitochondrion] + NADH [mitochondrion] + oxaloacetate [mitochondrion]. malate dehydrogenase (No1), encoded by YALI0D16753g.
- H2O [mitochondrion] + oxaloacetate [mitochondrion] + propionyl-CoA [mitochondrion] + 1.2041e-06 prot_Q6C793 [cytoplasm] => 2-methylcitrate [mitochondrion] + CoA [mitochondrion] + H+ [mitochondrion]. 2-methylcitrate synthase (No1), encoded by YALI0E02684g.
- H+ + NADH + oxaloacetate => pmet_y000713_REV in the mitochondrion. malate dehydrogenase (reversible) (arm), encoded by YALI0D16753g or YALI0E14190g.
- 3.2413e-08 prot_Q6C8V3 [cytoplasm] + pmet_y000713_REV [mitochondrion] => (S)-malate [mitochondrion] + NAD [mitochondrion]. malate dehydrogenase (reversible) (No1), encoded by YALI0D16753g.
- (S)-malate [mitochondrion] + NAD [mitochondrion] + 5.0505e-06 prot_Q6C5F0 [cytoplasm] => CO2 [mitochondrion] + NADH [mitochondrion] + pyruvate [mitochondrion]. malic enzyme (NAD) (No1), encoded by YALI0E18634g.
- CoA [mitochondrion] + NAD [mitochondrion] + pyruvate [mitochondrion] + 3.9739e-06 prot_Q6C8C6 [cytoplasm] + 3.9739e-06 prot_Q6C0Y7 [cytoplasm] + 3.9739e-06 prot_Q6C4G4 [cytoplasm] + 3.9739e-06 prot_Q6C812 [cytoplasm] + 3.9739e-06 prot_Q6CF67 [cytoplasm] => acetyl-CoA [mitochondrion] + CO2 [mitochondrion] + NADH [mitochondrion]. pyruvate dehydrogenase (No1), encoded by YALI0E27005g and YALI0F20702g and YALI0D20768g and YALI0B09845g and YALI0D23683g.
- (S)-malate [mitochondrion] + NADP(+) [mitochondrion] + 5.0505e-06 prot_Q6C5F0 [cytoplasm] => CO2 [mitochondrion] + NADPH [mitochondrion] + pyruvate [mitochondrion]. malic enzyme (NADP) (No1), encoded by YALI0E18634g.
- (S)-malate [mitochondrion] + 6.0386e-07 prot_Q6CCT2 [cytoplasm] => fumarate [mitochondrion] + H2O [mitochondrion]. fumarase (reversible) (No1), encoded by YALI0C06776g.
- fumarate [mitochondrion] + ubiquinol-6 [mitochondrion] + 3.4897e-06 prot_Q6C450 [cytoplasm] + 3.4897e-06 prot_Q6C823 [cytoplasm] + 3.4897e-06 prot_Q6C9G6 [cytoplasm] + 3.4897e-06 prot_Q6CGZ0 [cytoplasm] => succinate [mitochondrion] + ubiquinone-6 [mitochondrion]. succinate dehydrogenase (ubiquinone-6) (reversible) (No1), encoded by YALI0A14784g and YALI0D11374g and YALI0E29667g and YALI0D23397g.
- 3.2413e-08 prot_Q6C5X9 [cytoplasm] + pmet_y000713_REV [mitochondrion] => (S)-malate [mitochondrion] + NAD [mitochondrion]. malate dehydrogenase (reversible) (No2), encoded by YALI0E14190g.
- pmet_y000713 [mitochondrion] + 1.5432e-05 prot_Q6C5X9 [cytoplasm] => H+ [mitochondrion] + NADH [mitochondrion] + oxaloacetate [mitochondrion]. malate dehydrogenase (No2), encoded by YALI0E14190g.
- 8.6266e-07 prot_Q6BZZ9 [cytoplasm] + pmet_y000682 [mitochondrion] => L-glutamate [mitochondrion] + 4-hydroxy-2-oxoglutarate [mitochondrion]. L-erythro-4-hydroxyglutamate:2-oxoglutarate aminotransferase (No2), encoded by YALI0F29337g.
- 4.8393e-07 prot_Q6BZZ9 [cytoplasm] + pmet_y000217 [mitochondrion] => 2-oxoglutarate [mitochondrion] + L-aspartate [mitochondrion]. aspartate transaminase (No2), encoded by YALI0F29337g.
- pmet_y000658 [mitochondrion] + 9.2593e-06 prot_Q6CA33 [cytoplasm] + 9.2593e-06 prot_Q6C6Z1 [cytoplasm] => 2-oxoglutarate [mitochondrion] + CO2 [mitochondrion] + NADH [mitochondrion]. isocitrate dehydrogenase (NAD+) (No2), encoded by YALI0E05137g and YALI0D06303g.
- pmet_y000658 [mitochondrion] + 9.2593e-06 prot_Q6C6Z1 [cytoplasm] => 2-oxoglutarate [mitochondrion] + CO2 [mitochondrion] + NADH [mitochondrion]. isocitrate dehydrogenase (NAD+) (No3), encoded by YALI0E05137g.
- isocitrate [mitochondrion] + NADP(+) [mitochondrion] + 4.7646e-06 prot_Q6C2Y4 [cytoplasm] => 2-oxoglutarate [mitochondrion] + CO2 [mitochondrion] + NADPH [mitochondrion]. isocitrate dehydrogenase (No1), encoded by YALI0F04095g.
- isocitrate => pmet_y000280_REV in the mitochondrion. cis-aconitate(3-) to isocitrate (reversible) (arm), encoded by YALI0D09361g or YALI0E14949g.
- 0.00025253 prot_Q6C9P6 [cytoplasm] + pmet_y000280_REV [mitochondrion] => cis-aconitate [mitochondrion] + H2O [mitochondrion]. cis-aconitate(3-) to isocitrate (reversible) (No1), encoded by YALI0D09361g.
- cis-aconitate + H2O => pmet_y000302_REV in the mitochondrion. citrate to cis-aconitate(3-) (reversible) (arm), encoded by YALI0D09361g or YALI0E14949g.
- 8.4175e-05 prot_Q6C9P6 [cytoplasm] + pmet_y000302_REV [mitochondrion] => citrate [mitochondrion]. citrate to cis-aconitate(3-) (reversible) (No1), encoded by YALI0D09361g.
- 8.4175e-05 prot_Q6C5V2 [cytoplasm] + pmet_y000302_REV [mitochondrion] => citrate [mitochondrion]. citrate to cis-aconitate(3-) (reversible) (No2), encoded by YALI0E14949g.
- 0.00025253 prot_Q6C5V2 [cytoplasm] + pmet_y000280_REV [mitochondrion] => cis-aconitate [mitochondrion] + H2O [mitochondrion]. cis-aconitate(3-) to isocitrate (reversible) (No2), encoded by YALI0E14949g.
- pmet_y000280 [mitochondrion] + 8.4175e-05 prot_Q6C5V2 [cytoplasm] => isocitrate [mitochondrion]. cis-aconitate(3-) to isocitrate (No2), encoded by YALI0E14949g.
- 5.2411e-05 prot_Q6C5V2 [cytoplasm] + pmet_y000302 [mitochondrion] => cis-aconitate [mitochondrion] + H2O [mitochondrion]. citrate to cis-aconitate(3-) (No2), encoded by YALI0E14949g.
- ATP [nucleus] + CoA [nucleus] + acetate [nucleus] + 2.9551e-08 prot_Q6C2Q5 [cytoplasm] => acetyl-CoA [nucleus] + AMP [nucleus] + diphosphate [nucleus]. acetyl-CoA synthetase nuclear (No1), encoded by YALI0F05962g.
- 2-methylbutanal + H+ + NADH + 3.1281e-05 prot_F2Z678 => 2-methylbutanol + NAD in the cytoplasm. aldehyde dehydrogenase (2-methylbutanol, NAD) (No1), no gene assigned.
- H+ + NADH + phenylacetaldehyde + 3.1281e-05 prot_F2Z678 => 2-phenylethanol + NAD in the cytoplasm. aldehyde dehydrogenase (2-phenylethanol, NAD) (No1), no gene assigned.
- 3-methylbutanal + H+ + NADH + 3.1281e-05 prot_F2Z678 => isoamylol + NAD in the cytoplasm. aldehyde dehydrogenase (isoamyl alcohol, NAD) (No1), no gene assigned.
- H+ + isobutyraldehyde + NADH + 3.1281e-05 prot_F2Z678 => isobutanol + NAD in the cytoplasm. aldehyde dehydrogenase (isobutyl alcohol, NAD) (No1), no gene assigned.
- H+ + indol-3-ylacetaldehyde + NADH + 3.1281e-05 prot_F2Z678 => NAD + tryptophol in the cytoplasm. aldehyde dehydrogenase (tryptophol, NAD) (No1), no gene assigned.
- 2 hydrogen peroxide => pmet_y000255 in the cytoplasm. catalase (arm), encoded by YALI0E34265g or YALI0E34749g or YALI0F30987g.
- pmet_y000255 + 3.268e-10 prot_Q6C3J7 => 2 H2O + oxygen in the cytoplasm. catalase (No1), encoded by YALI0E34265g.
- pmet_y000255 + 3.268e-10 prot_Q6C3H7 => 2 H2O + oxygen in the cytoplasm. catalase (No2), encoded by YALI0E34749g.
- pmet_y000255 + 3.268e-10 prot_Q6BZT7 => 2 H2O + oxygen in the cytoplasm. catalase (No3), encoded by YALI0F30987g.
- 2 hydrogen peroxide => pmet_y000256 in the peroxisome. catalase (arm), encoded by YALI0E34265g or YALI0E34749g or YALI0F30987g.
- 3.268e-10 prot_Q6C3J7 [cytoplasm] + pmet_y000256 [peroxisome] => 2 H2O [peroxisome] + oxygen [peroxisome]. catalase (No1), encoded by YALI0E34265g.
- 3.268e-10 prot_Q6C3H7 [cytoplasm] + pmet_y000256 [peroxisome] => 2 H2O [peroxisome] + oxygen [peroxisome]. catalase (No2), encoded by YALI0E34749g.
- 3.268e-10 prot_Q6BZT7 [cytoplasm] + pmet_y000256 [peroxisome] => 2 H2O [peroxisome] + oxygen [peroxisome]. catalase (No3), encoded by YALI0F30987g.
- hydrogen sulfide + O-acetyl-L-serine + 1.1973e-06 prot_Q6C7U9 => acetate + H+ + L-cysteine in the cytoplasm. cysteine synthase (No1), encoded by YALI0D25168g.
- acetate + ATP + CoA + 2.9551e-08 prot_Q6C2Q5 => acetyl-CoA + AMP + diphosphate in the cytoplasm. acetyl-CoA synthetase (No1), encoded by YALI0F05962g.
- 2 acetyl-CoA + 3.0864e-07 prot_Q6L8K7 => acetoacetyl-CoA + CoA in the cytoplasm. acetyl-CoA C-acetyltransferase (No1), encoded by YALI0E11099g.
- acetyl-CoA + glyoxylate + H2O => pmet_y000716 in the cytoplasm. malate synthase (arm), encoded by YALI0D19140g or YALI0E15708g.
- pmet_y000716 + 1.7253e-06 prot_Q6C8J4 => (S)-malate + CoA + H+ in the cytoplasm. malate synthase (No1), encoded by YALI0D19140g.
- (S)-malate + NAD + 1.5432e-05 prot_Q6C5X9 => H+ + NADH + oxaloacetate in the cytoplasm. malate dehydrogenase, cytoplasmic (No1), encoded by YALI0E14190g.
- ATP + oxaloacetate + 7.3099e-06 prot_Q6CBN4 => ADP + CO2 + phosphoenolpyruvate in the cytoplasm. phosphoenolpyruvate carboxykinase (No1), encoded by YALI0C16995g.
- ADP + H+ + phosphoenolpyruvate + 1.1973e-06 prot_P30614 => ATP + pyruvate in the cytoplasm. pyruvate kinase (No1), encoded by YALI0F09185g.
- ATP + bicarbonate + pyruvate => pmet_y000958 in the cytoplasm. pyruvate carboxylase (arm), encoded by YALI0C24101g or YALI0E07271g.
- pmet_y000958 + 4.6296e-06 prot_Q6CAV2 => ADP + H+ + oxaloacetate + phosphate in the cytoplasm. pyruvate carboxylase (No1), encoded by YALI0C24101g.
- L-glutamate + oxaloacetate => pmet_y000216_REV in the cytoplasm. aspartate transaminase (reversible) (arm), encoded by YALI0B02178g or YALI0F29337g.
- 4.8393e-07 prot_Q6CFZ7 + pmet_y000216_REV => 2-oxoglutarate + L-aspartate in the cytoplasm. aspartate transaminase (reversible) (No1), encoded by YALI0B02178g.
- 2-oxoglutarate + L-aspartate => pmet_y000216 in the cytoplasm. aspartate transaminase (arm), encoded by YALI0B02178g or YALI0F29337g.
- pmet_y000216 + 8.6266e-07 prot_Q6CFZ7 => L-glutamate + oxaloacetate in the cytoplasm. aspartate transaminase (No1), encoded by YALI0B02178g.
- 3-phospho-hydroxypyruvate + L-glutamate + 0.00011156 prot_Q6C2N1 => 2-oxoglutarate + 3-phospho-serine in the cytoplasm. phosphoserine transaminase (No1), encoded by YALI0F06468g.
- 2-oxoglutarate + erythro-4-hydroxy-L-glutamic acid => pmet_y000681 in the cytoplasm. L-erythro-4-hydroxyglutamate:2-oxoglutarate aminotransferase (arm), encoded by YALI0B02178g or YALI0F29337g.
- 8.6266e-07 prot_Q6CFZ7 + pmet_y000681 => L-glutamate + 4-hydroxy-2-oxoglutarate in the cytoplasm. L-erythro-4-hydroxyglutamate:2-oxoglutarate aminotransferase (No1), encoded by YALI0B02178g.
- 8.6266e-07 prot_Q6BZZ9 + pmet_y000681 => L-glutamate + 4-hydroxy-2-oxoglutarate in the cytoplasm. L-erythro-4-hydroxyglutamate:2-oxoglutarate aminotransferase (No2), encoded by YALI0F29337g.
- 3-phospho-serine + H2O + 3.4549e-07 prot_Q6CDX6 => L-serine + phosphate in the cytoplasm. phosphoserine phosphatase (L-serine) (No1), encoded by YALI0B20438g.
- L-serine + THF => pmet_y000502 in the cytoplasm. glycine hydroxymethyltransferase (arm), encoded by YALI0D22484g or YALI0E16346g.
- pmet_y000502 + 1.8519e-05 prot_Q6C859 => 5,10-methylenetetrahydrofolate + H2O + L-glycine in the cytoplasm. glycine hydroxymethyltransferase (No1), encoded by YALI0D22484g.
- 5,10-methylenetetrahydrofolate + 2 H+ + NADPH => pmet_y000080 in the cytoplasm. 5,10-methylenetetrahydrofolate reductase (NADPH) (arm), encoded by YALI0B00572g or YALI0B14465g.
- pmet_y000080 + 1.7361e-06 prot_Q6CG63 => 5-methyltetrahydrofolate + NADP(+) in the cytoplasm. 5,10-methylenetetrahydrofolate reductase (NADPH) (No1), encoded by YALI0B00572g.
- D-glucose 6-phosphate + NADP(+) + 2.4691e-07 prot_Q6C4Y7 => 6-O-phosphono-D-glucono-1,5-lactone + H+ + NADPH in the cytoplasm. glucose 6-phosphate dehydrogenase (No1), encoded by YALI0E22649g.
- 6-O-phosphono-D-glucono-1,5-lactone + H2O => pmet_y000091 in the cytoplasm. 6-phosphogluconolactonase (arm), encoded by YALI0C19085g or YALI0E11671g.
- pmet_y000091 + 8.2268e-08 prot_Q6CBG4 => 6-phospho-D-gluconate + H+ in the cytoplasm. 6-phosphogluconolactonase (No1), encoded by YALI0C19085g.
- 6-phospho-D-gluconate + NADP(+) + 3.8052e-06 prot_Q6CEH4 => CO2 + D-ribulose 5-phosphate + NADPH in the cytoplasm. phosphogluconate dehydrogenase (No1), encoded by YALI0B15598g.
- D-ribulose 5-phosphate + 0.00013889 prot_Q6CFH4 => ribose-5-phosphate in the cytoplasm. ribose-5-phosphate isomerase (No1), encoded by YALI0B06941g.
- ATP + ribose-5-phosphate => pmet_y000916 in the cytoplasm. phosphoribosylpyrophosphate synthetase (arm), encoded by (YALI0E32351g and YALI0B00836g) or (YALI0F25047g and YALI0B13552g).
- pmet_y000916 + 0.00042088 prot_Q6C3T1 + 0.00042088 prot_Q6CG51 => AMP + H+ + PRPP in the cytoplasm. phosphoribosylpyrophosphate synthetase (No1), encoded by YALI0E32351g and YALI0B00836g.